Phospholipid metabolism in Marivita geojedonensis

Class: Lipid metabolism. Proteins placed by automatic annotation (unreviewed entries).

Member: acyl phosphate:glycerol-3-phosphate acyltransferase (EC 2.3.1.275). Genes: plsY (MGEO_01995, A0A1X4NQS4)
  an acyl phosphate + sn-glycerol 3-phosphate = a 1-acyl-sn-glycero-3-phosphate + phosphate [RHEA:34075]
Member: phosphate acyltransferase (EC 2.3.1.274). Genes: plsX (MGEO_13615, A0A1X4NJ98)
  a fatty acyl-[ACP] + phosphate = an acyl phosphate + holo-[ACP] [RHEA:42292]
